MapMan bin: RNA processing > pre-mRNA splicing > spliceosome assembly and disassembly > Intron-Lariat Spliceosome (ILS) complex > component STIPL
Species: Brassica rapa
Database: MapMan bin assignment (PLAZA 5.0)
Identifier: 16.2.7.3.2
Parent bin: RNA processing > pre-mRNA splicing > spliceosome assembly and disassembly > Intron-Lariat Spliceosome (ILS) complex

Genes assigned to this bin (1):
- BraA09t41433Z
